A KEGG organism pathway
Organism: Jeotgalibacillus sp. 10bf12
The steps and any description are KEGG's general ones. This genome's genes are matched to them by orthology.
Only part of this genome's gene assignments is listed here.

Reactions:
* (2S,4S)-4-Hydroxy-2,3,4,5-tetrahydrodipicolinate => 2,3,4,5-Tetrahydrodipicolinate. 2,3,4,5-Tetrahydrodipicolinate + NAD+ + H2O <=> (2S,4S)-4-Hydroxy-2,3,4,5-tetrahydrodipicolinate + NADH + H+ (R04198, EC 1.17.1.8). Catalysed by 4-hydroxy-tetrahydrodipicolinate reductase: dapB (DH10bf12_13370).
* (2S,4S)-4-Hydroxy-2,3,4,5-tetrahydrodipicolinate => 2,3,4,5-Tetrahydrodipicolinate. 2,3,4,5-Tetrahydrodipicolinate + NADP+ + H2O <=> (2S,4S)-4-Hydroxy-2,3,4,5-tetrahydrodipicolinate + NADPH + H+ (R04199, EC 1.17.1.8). Catalysed by 4-hydroxy-tetrahydrodipicolinate reductase: dapB.

The pathway described above: Lysine biosynthesis - Jeotgalibacillus sp. 10bf12
KEGG pathway jeb00300
Class: Metabolism > Amino acid metabolism
